Organism: Actinokineospora terrae. Proteins placed by automatic annotation (unreviewed entries).

Sub-pathway: glycine from L-serine
Step 1 of 1: glycine hydroxymethyltransferase (EC 2.1.2.1). Genes: glyA (SAMN04487818_106479, A0A1H9TUR5), glyA (SAMN04487818_10762, A0A1H9U8I6)
  (6R)-5,10-methylene-5,6,7,8-tetrahydrofolate + glycine + H2O = (6S)-5,6,7,8-tetrahydrofolate + L-serine [RHEA:15481]

Pathway: glycine biosynthesis (amino-acid biosynthesis) in Actinokineospora terrae.
